NADH dehydrogenase in Gemmatirosa kalamazoonensis KBS708

Genome GCF_000522985.1 (Other_Bacteria); 14 of 15 orthologous groups present.

- NuoB, NADH:ubiquinone oxidoreductase 20 kD subunit (chain B) or related Fe-S oxidoreductase (COG0377; EC 7.1.1.2): J421_RS16570 (WP_236646319.1, 204 aa)
  a ubiquinone + NADH + 5 H(+)(in) = a ubiquinol + NAD(+) + 4 H(+)(out)
- NuoD, NADH:ubiquinone oxidoreductase 49 kD subunit (chain D) (COG0649; EC 7.1.1.2): J421_RS16560 (WP_236646261.1, 436 aa)
  a ubiquinone + NADH + 5 H(+)(in) = a ubiquinol + NAD(+) + 4 H(+)(out)
- NuoK, NADH:ubiquinone oxidoreductase subunit 11 or 4L (chain K) (COG0713; EC 7.1.1.2): J421_RS16525 (WP_025412288.1, 98 aa)
  a ubiquinone + NADH + 5 H(+)(in) = a ubiquinol + NAD(+) + 4 H(+)(out)
- NuoA, NADH:ubiquinone oxidoreductase subunit 3 (chain A) (COG0838; EC 7.1.1.2): J421_RS16575 (WP_025412298.1, 134 aa)
  a ubiquinone + NADH + 5 H(+)(in) = a ubiquinol + NAD(+) + 4 H(+)(out)
- NuoJ, NADH:ubiquinone oxidoreductase subunit 6 (chain J) (COG0839; EC 7.1.1.2): J421_RS16530 (WP_158508817.1, 174 aa)
  a ubiquinone + NADH + 5 H(+)(in) = a ubiquinol + NAD(+) + 4 H(+)(out)
- NuoC, NADH:ubiquinone oxidoreductase 27 kD subunit (chain C) (COG0852; EC 7.1.1.2): J421_RS16565 (WP_025412296.1, 230 aa)
  a ubiquinone + NADH + 5 H(+)(in) = a ubiquinol + NAD(+) + 4 H(+)(out)
- NuoH, NADH:ubiquinone oxidoreductase subunit 1 (chain H) (COG1005; EC 7.1.1.2): J421_RS16540 (WP_104022716.1, 433 aa)
  a ubiquinone + NADH + 5 H(+)(in) = a ubiquinol + NAD(+) + 4 H(+)(out)
- NuoN, NADH:ubiquinone oxidoreductase subunit 2 (chain N) (COG1007; EC 7.1.1.2): J421_RS16510 (WP_025412285.1, 518 aa)
  a ubiquinone + NADH + 5 H(+)(in) = a ubiquinol + NAD(+) + 4 H(+)(out)
- NuoM, NADH:ubiquinone oxidoreductase subunit 4 (chain M) (COG1008; EC 7.1.1.2): J421_RS16515 (WP_025412286.1, 555 aa)
  a ubiquinone + NADH + 5 H(+)(in) = a ubiquinol + NAD(+) + 4 H(+)(out)
- NuoL, Membrane H+-translocase/NADH:ubiquinone oxidoreductase subunit 5 (chain L)/Multisubunit Na+/H+ antiporter, MnhA subunit (COG1009; EC 7.1.1.2): J421_RS16520 (WP_025412287.1, 770 aa)
  a ubiquinone + NADH + 5 H(+)(in) = a ubiquinol + NAD(+) + 4 H(+)(out)
- NuoG, NADH dehydrogenase/NADH:ubiquinone oxidoreductase 75 kD subunit (chain G) (COG1034; EC 7.1.1.2): J421_RS16545 (WP_025412292.1, 526 aa)
  a ubiquinone + NADH + 5 H(+)(in) = a ubiquinol + NAD(+) + 4 H(+)(out)
- NuoI, Formate hydrogenlyase subunit 6/NADH:ubiquinone oxidoreductase 23 kD subunit (chain I) (COG1143; EC 7.1.1.2): J421_RS07435 (WP_025410545.1, 596 aa), J421_RS16535 (WP_236646260.1, 167 aa)
  a ubiquinone + NADH + 5 H(+)(in) = a ubiquinol + NAD(+) + 4 H(+)(out)
- NuoF, NADH:ubiquinone oxidoreductase, NADH-binding 51 kD subunit (chain F) (COG1894; EC 7.1.1.2): J421_RS16550 (WP_025412293.1, 450 aa)
  a ubiquinone + NADH + 5 H(+)(in) = a ubiquinol + NAD(+) + 4 H(+)(out)
- NuoE, NADH:ubiquinone oxidoreductase 24 kD subunit (chain E) (COG1905; EC 7.1.1.2): J421_RS16555 (WP_104022717.1, 189 aa)
  a ubiquinone + NADH + 5 H(+)(in) = a ubiquinol + NAD(+) + 4 H(+)(out)
Not found in this genome: NDUFA12 (COG3761)
